Organism: Amphritea japonica ATCC BAA-1530. Proteins placed by automatic annotation (unreviewed entries).

Sub-pathway: adenosylcobalamin from cob(II)yrinate a,c-diamide
Step 2 of 7: corrinoid adenosyltransferase (EC 2.5.1.17). Genes: cobO (AMJAP_2668, A0A7R6SU07)
  2 cob(II)yrinate a,c diamide + reduced [electron-transfer flavoprotein] + 2 ATP = 2 adenosylcob(III)yrinate a,c-diamide + 2 triphosphate + oxidized [electron-transfer flavoprotein] + 3 H(+) [RHEA:11528]
  2 cob(II)alamin + reduced [electron-transfer flavoprotein] + 2 ATP = 2 adenosylcob(III)alamin + 2 triphosphate + oxidized [electron-transfer flavoprotein] + 3 H(+) [RHEA:28671]

Sub-pathway: precorrin-2 from uroporphyrinogen III
Step 1 of 1: uroporphyrinogen-III C-methyltransferase (EC 2.1.1.107); precorrin-2 dehydrogenase (EC 1.3.1.76); sirohydrochlorin ferrochelatase (EC 4.99.1.4). Genes: cysG (AMJAP_0987, A0A7R6P445)
  uroporphyrinogen III + 2 S-adenosyl-L-methionine = precorrin-2 + 2 S-adenosyl-L-homocysteine + H(+) [RHEA:32459]
  precorrin-2 + NAD(+) = sirohydrochlorin + NADH + 2 H(+) [RHEA:15613]
  siroheme + 2 H(+) = sirohydrochlorin + Fe(2+) [RHEA:24360]

Pathway: adenosylcobalamin biosynthesis (cofactor biosynthesis) in Amphritea japonica ATCC BAA-1530.
